EMBL GEMs Streptomyces jeddahensis G25 2015: Oxidative Phosphorylation
Organism: Streptomyces jeddahensis G25 2015
20 reactions and 36 genes.
The model file names no subsystems; reactions are grouped by the subsystem or pathway that their identifiers have in BiGG, VMH, KEGG or MetaCyc, so a group may be only a fragment of its pathway.

- ATP [cytosol] + H2O [cytosol] + Calcium [extracellular space] -> ADP [cytosol] + Calcium [cytosol] + H+ [cytosol] + Phosphate [cytosol]. Calcium transport via ABC system (EC 3.6.3.8), encoded by WP_067281066.1.
- Formate [cytosol] + 3 H+ [cytosol] + Ubiquinone-8 [cytosol] -> CO2 [cytosol] + Ubiquinol-8 [cytosol] + 2 H+ [extracellular space]. Formate dehydrogenase (quinone-8: 2 protons) (EC 1.2.2.1), encoded by WP_067284383.1.
- Ubiquinone-8 [cytosol] + D-Glucose [periplasm] + H2O [periplasm] -> Ubiquinol-8 [cytosol] + D-Gluconate [periplasm] + H+ [periplasm]. Glucose dehydrogenase (ubiquinone-8 as acceptor) (periplasm), encoded by WP_078066867.1.
- L-Lactate + Ubiquinone-8 -> Pyruvate + Ubiquinol-8 in the cytosol. L-Lactate dehydrogenase (ubiquinone) (EC 1.1.2.3), encoded by WP_067280372.1 and WP_067280373.1 and WP_067280376.1.
- H2O + Pyruvate + Ubiquinone-8 -> Acetate + CO2 + Ubiquinol-8 in the cytosol. Pyruvate oxidase, encoded by WP_067281209.1 or WP_067284661.1.
- H+ + NADH + Ubiquinone-8 -> NAD+ + Ubiquinol-8 in the cytosol. NADH dehydrogenase (ubiquinone-8 ), encoded by WP_067272983.1.
- H+ + NADPH + Ubiquinone-8 -> NADP+ + Ubiquinol-8 in the cytosol. NADPH Quinone Reductase (Ubiquinone-8), encoded by WP_067272178.1 or WP_067283572.1 or WP_078066813.1.
- 2-Demethylmenaquinone 8 + H+ + NADPH -> 2-Demethylmenaquinol 8 + NADP+ in the cytosol. NADPH Quinone Reductase (2-Demethylmenaquinone-8), encoded by WP_067283572.1.
- NAD+ + NADPH -> NADH + NADP+ in the cytosol. NAD transhydrogenase (EC 1.6.1.3), encoded by WP_067278737.1.
- 2 H+ [cytosol] + Nitrate [cytosol] + Ubiquinol-8 [cytosol] -> H2O [cytosol] + Nitrite [cytosol] + Ubiquinone-8 [cytosol] + 2 H+ [extracellular space]. Nitrate reductase (Ubiquinol-8), encoded by WP_067275769.1 and WP_067275772.1 and WP_067275775.1 and WP_067275779.1.
- 5 H+ + 3 NADH + Nitrite -> 2 H2O + 3 NAD+ + Ammonium in the cytosol. Nitrite Reductase (NADH) (EC 1.7.1.4), encoded by WP_067283416.1 and WP_067285060.1 and WP_067285062.1.
- H+ + NADPH + Ubiquinone -> NADP+ + Ubiquinol in the cytosol. QRr, encoded by WP_067274261.1.
- H+ + NADPH + Oxidized thioredoxin -> NADP+ + Reduced thioredoxin in the cytosol. Thioredoxin reductase (NADPH) (EC 1.8.1.9), encoded by WP_067280497.1 or WP_067281757.1 or WP_067284240.1.
- 2 H+ [cytosol] + 2 Ferricytochrome c [cytosol] + Ubiquinol [cytosol] -> 2 H+ [extracellular space] + 2 Ferrocytochrome c C42H53FeN8O6S2 [cytosol] + Ubiquinone [cytosol]. CYO1a, encoded by WP_067280283.1 and WP_067280286.1 and WP_067280289.1.
- 0.5 O2 + 2 Ferrocytochrome c C42H53FeN8O6S2 -> H2O + 2 Ferricytochrome c in the cytosol. CYO1b, encoded by WP_067271632.1 and WP_067280292.1 and WP_067280301.1 and WP_067280304.1.
- 2 H+ [cytosol] + Menaquinol 8 [cytosol] + 0.5 O2 [cytosol] -> H2O [cytosol] + Menaquinone 8 [cytosol] + 2 H+ [periplasm]. Cytochrome oxidase bd (menaquinol-8: 2 protons) (periplasm), encoded by WP_067274091.1 and WP_067274093.1 and WP_067274097.1 and WP_067284695.1.
- L-Lactate + Menaquinone 8 -> Menaquinol 8 + Pyruvate in the cytosol. L-Lactate dehydrogenase (menaquinone) (EC 1.1.2.3), encoded by WP_067280372.1 and WP_067280373.1 and WP_067280376.1.
- 2 H+ [cytosol] + Menaquinol 8 [cytosol] + Nitrate [cytosol] -> H2O [cytosol] + Menaquinone 8 [cytosol] + Nitrite [cytosol] + 2 H+ [extracellular space]. Nitrate reductase (Menaquinol-8), encoded by WP_067275769.1 and WP_067275772.1 and WP_067275775.1 and WP_067275779.1.
- H+ + Menaquinone 8 + NADH -> Menaquinol 8 + NAD+ in the cytosol. NADH dehydrogenase (menaquinone-8 & 0 protons), encoded by WP_067271756.1.
- H+ + Menaquinone 8 + NADPH -> Menaquinol 8 + NADP+ in the cytosol. NADPH Quinone Reductase (Menaquinone-8), encoded by WP_067271756.1 or WP_067283572.1.